Organism: Capsicum annuum
Source: MapMan bin assignment (PLAZA 5.0)

Plastocyanin copper-protein (1):
CAN.G311.79

Cytochrome hemoprotein (1):
CAN.G149.55

MapMan bin: Photosynthesis > photophosphorylation > Cytb6/f to PS-I electron carriers
Identifier: 1.1.3
Parent bin: Photosynthesis > photophosphorylation
Child terms with annotated genes: Photosynthesis > photophosphorylation > Cytb6/f to PS-I electron carriers > plastocyanin copper-protein (PetE) (1); Photosynthesis > photophosphorylation > Cytb6/f to PS-I electron carriers > cytochrome hemoprotein (Cytc6a) (1)
